coniferin metabolism

Organism: Zea mays CML277
Source: MaizeGDB_E2P2_CML277 E2P2 pathway table (computationally predicted pathway/genome database)

Identifier: PWY-116
Pathway class: Lignin Biosynthesis; Phenylpropanoid Derivative Degradation
Evidence in the reference record: experimental
References: PMID 11042211, 10973093, 5593877, 4731963, 11430981, 15907484, 11960740, 14503002, 10430877, 14709025, 15986215, 7765617, 7724669, 10412914, 27355, 10853, 6210530, 15144378

Summary (from the reference record of this pathway):
General background: Glucosyltransferases as one subclass of glycosyltransferases are involved in the glucosylation of a broad variety of secondary plant metabolites, amongst them monolignols involved in the metabolic sequence of lignin biosynthesis. Modifying enzymes such as the multigene family of glucosyltransferases contribute to the plasticity of metabolism where corresponding products are either involved in a particular biosynthetic route or may act as gateways into different metabolic pathways [PMID 11042211] [PMID 10973093]. The presence and significance to lignification of glucosylated cinnamyl alcohols in the cambium of woody plants were emphasized several decades ago by Freudenberg [PMID 5593877]. Although glucosyltransferases in general may cover a broad substrate spectrum it has been demonstrated that certain glucosyltransferases exhibit a rather strict specificity towards their substrates [PMID 4731963] [PMID 11430981] [PMID 15907484]. Extensive research has revised the view about how the metabolic sequence for lignin formation proceeds in plants. It appears that the interconversion of lignin precursors may occur at varied points along the lignification pathway, along a preferred metabolic route, but most probably not at the phenylpropanoid acid stage [PMID 11960740] [PMID 14503002]. Furthermore, the ratio of guaiacyl to syringyl units can be modified at the level of CoA esters, cinnamyl aldehydes [PMID 10430877], cinnamyl alcohols [PMID 14709025] and monolignol glucosides. However, it is still a matter of debate whether and to what extent monomeric alcohol and aldehyde glucosides are involved in the in vivo lignin biosynthesis [PMID 11430981] [PMID 15986215] and more research is needed to address this issue. The CAGT activity obtained from seasonal harvests of cambium and developing xylem appeared synchronously with resumption of cambial cell-division activity and is, as its product coniferin, completely undetectable in dormant tissues. This link between cambial and enzymatic activity still remains to be demonstrated for the enzymatic counterpart of this pathway, the coniferin specific β-glucosidase [PMID 7765617] [PMID 7724669] [PMID 10412914] which liberates the aglycones and makes them available for the final assembly of lignin. The turnover of coniferin in pine seedlings has been measured with a half life in the order of 60 to 120 hr, but a quantitative correlation between coniferin turnover and lignification could not be established [PMID 27355]. Coniferin accumulation appears to be under hormonal control. The metabolization of exogenous coniferin in dependence on hormone supplements has been demonstrated in cell cultures of Pinus strobus cambium. A combination of auxin-cytokinin in the media quickly abolished exogenous applied coniferin whereas the control experiment (auxin and cytokinin alone) had no such effect. It was discussed that a defined ratio of auxin to cytokinin promotes coniferin hydrolysis as demonstrated in various plant tissues and that the varying ratio of this plant hormones throughout the cambial region may be the regulative principle for the observed spatial and temporal phenomenon of accumulation or disappearance of coniferin. Proof for the significance of exogenous and endogenous signals on the biosynthesis of phenylpropanoids and their derivatives is also the recently published accumulation of coniferin and syringin upon light induction in roots of Arabidopsis thaliana [PMID 15144378]. The reported coniferin accumulation is the result of a high-irradiance response (HIR) demonstrating the involvement of primary photoreceptors such as phytochrome and cryptochrome. About the pathway: The most prominent monolignol glucoside accumulating in a variety of plants is the 4-O-β-D-glucopyranoside of trans-coniferyl alcohol, i.e. coniferin. The enzyme catalyzing the formation of coniferin has been purified from different plant sources [PMID 10853] and appears to be most active in developing xylem of gymnosperms [PMID 6210530] [PMID 11430981]. The UDPG:coniferyl alcohol glucosyltransferase (CAGT) also glucosylates sinapyl alcohol with high efficiency in pine cambium and cell cultures of Forsythia and Rosa spec. [PMID 10853]. In addition, coniferyl and sinapyl aldehydes have been converted with comparable catalytic efficiency [PMID 6210530] [PMID 11430981] [PMID 10853] (monolignol glucosides biosynthesis). The coniferin specific β-glucosidase (and isomers thereof) was isolated from the differentiating xylem of pines and characterized with regard to biochemical and molecular features [PMID 7765617] [PMID 7724669] [PMID 10412914]. The β-glucosidase specifically acts on coniferin and syringin and has been shown to be exclusively localized to the differentiating xylem [PMID 7724669] supporting a potential role of the enzyme in the lignification process. The in vitro finding that coniferylaldehyde glucoside can be enzymatically derive from coniferin and that the aldehyde glucoside can be deglucosylated to yield coniferylaldehyde suggest an alternative pathway for coniferin to enter the monolignol biosynthetic route [PMID 15986215].

Steps:
1. UDP-α-D-glucose + coniferyl alcohol => H+ + coniferin + UDP (EC 2.4.1.111; 2.4.1.111-RXN)
   enzyme: coniferyl-alcohol glucosyltransferase, encoded by Zm00024ab057730, Zm00024ab072140, Zm00024ab161660, Zm00024ab360430, Zm00024ab408860
   follows step 2
2. H2O + coniferin => coniferyl alcohol + D-glucopyranose (EC 3.2.1.126; CONIFERIN-BETA-GLUCOSIDASE-RXN)
   no enzyme is linked to this step in the database

Genes (5): Zm00024ab057730, Zm00024ab072140, Zm00024ab161660, Zm00024ab360430, Zm00024ab408860
